# Efferocytosis - Thiorhodovibrio frisius
KEGG pathway tfri04148
Organism: Thiorhodovibrio frisius (Prokaryotes > Bacteria > other Gammaproteobacteria > Thiorhodovibrio)
Genes are placed on KEGG's reference pathway by orthology. The organism may not use every step.
Only part of this genome's gene assignments is listed here.
Class: Cellular Processes > Transport and catabolism

## Genes
petA (Thiofri_00562): Ubiquinol-cytochrome c reductase iron-sulfur subunit [K00411; EC 7.1.1.8]
